A KEGG organism pathway
Organism: Bemisia tabaci (sweet potato whitefly) (Eukaryotes > Animals > Insects > other Insecta)
The steps and any description are KEGG's general ones. This genome's genes are matched to them by orthology.

[Reaction sequence 1 (genes listed for only part of it)]
1) D-Ribulose 1,5-bisphosphate => 2-Phosphoglycolate + 3-Phospho-D-glycerate. Reaction R03140. No gene is listed for this step.
2) 2-Phosphoglycolate => Glycolate. 2-Phosphoglycolate + H2O <=> Glycolate + Orthophosphate (R01334, EC 3.1.3.18). Catalysed by phosphoglycolate phosphatase: 109042713.
3) Glycolate + Oxygen <=> Glyoxylate + Hydrogen peroxide (R00475, EC 1.1.3.15). Catalysed by (S)-2-hydroxy-acid oxidase: 109037622, Hao (109039453).
4) Hydrogen peroxide => Oxygen. 2 Hydrogen peroxide <=> Oxygen + 2 H2O (R00009, EC 1.11.1.6). Catalysed by catalase: 109031096, 109031115, 109035082, 109036552, Cat (109044575).
5) From the product of step 3: Glyoxylate + L-Glutamate => 2-Oxoglutarate + Glycine. Glycine + 2-Oxoglutarate <=> Glyoxylate + L-Glutamate (R00372, EC 2.6.1.44). Catalysed by alanine-glyoxylate transaminase / (R)-3-amino-2-methylpropionate-pyruvate transaminase: 109036563.
- Alternative to step 5: Glyoxylate => Glycine. L-Alanine + Glyoxylate <=> Pyruvate + Glycine (R00369, EC 2.6.1.44). Catalysed by alanine-glyoxylate transaminase / (R)-3-amino-2-methylpropionate-pyruvate transaminase: 109036563.
6) Glycine => L-Serine. 5,10-Methylenetetrahydrofolate + Glycine + H2O <=> Tetrahydrofolate + L-Serine (R00945, EC 2.1.2.1). Catalysed by glycine hydroxymethyltransferase: Shmt (109035477), 109039511.
7) L-Serine + Glyoxylate => Hydroxypyruvate + Glycine. Reaction R00588. No gene is listed for this step.
8) Hydroxypyruvate => D-Glycerate. D-Glycerate + NAD+ <=> Hydroxypyruvate + NADH + H+ (R01388, EC 1.1.1.81). Catalysed by glyoxylate/hydroxypyruvate reductase: 109029821, 109036768, 109038807, 109039985, 109041249. Alternatively: D-Glycerate + NADP+ <=> Hydroxypyruvate + NADPH + H+ (R01392, EC 1.1.1.79, 1.1.1.81). Catalysed by glyoxylate/hydroxypyruvate reductase: 109029821, 109036768, 109038807, 109039985, 109041249.
9) D-Glycerate => 3-Phospho-D-glycerate. Reaction R01514. No gene is listed for this step.
10) From the product of step 7: Glycine => Ammonia. Glycine + Tetrahydrofolate + NAD+ <=> 5,10-Methylenetetrahydrofolate + Ammonia + CO2 + NADH + H+ (R01221, EC 1.4.1.27). Catalysed by glycine cleavage system P protein (glycine dehydrogenase): 109039911; dihydrolipoyl dehydrogenase: 109032698; glycine cleavage system T protein (aminomethyltransferase): 109043244; glycine cleavage system H protein: ppl (109044406).

[Reaction sequence 2 (genes listed for only part of it)]
1) Acetyl-CoA + Oxaloacetate <=> Citrate. Citrate + CoA <=> Acetyl-CoA + H2O + Oxaloacetate (R00351, EC 2.3.3.1). Catalysed by citrate synthase: kdn (109031517).
2) Citrate <=> cis-Aconitate. Citrate <=> cis-Aconitate + H2O (R01325, EC 4.2.1.3). Catalysed by aconitate hydratase: 109030362, 109044540.
3) cis-Aconitate <=> Isocitrate. Isocitrate <=> cis-Aconitate + H2O (R01900, EC 4.2.1.3). Catalysed by aconitate hydratase: 109030362, 109044540.
4) Isocitrate => Glyoxylate. Reaction R00479. No gene is listed for this step.
5) Acetyl-CoA + Glyoxylate => (S)-Malate. Reaction R00472 or R00473 then R10612. No gene is listed for this step.
6) (S)-Malate <=> Oxaloacetate. (S)-Malate + NAD+ <=> Oxaloacetate + NADH + H+ (R00342, EC 1.1.1.37). Catalysed by malate dehydrogenase: Mdh1 (109032252); malate dehydrogenase: Mdh2 (109035578).

[Further reactions]
- Acetyl-CoA => Acetoacetyl-CoA. 2 Acetyl-CoA <=> CoA + Acetoacetyl-CoA (R00238, EC 2.3.1.9). Catalysed by acetyl-CoA C-acetyltransferase: 109030380, Acat1 (109031321), 109035957.
- Propanoyl-CoA => (S)-Methylmalonyl-CoA. ATP + Propanoyl-CoA + HCO3- <=> ADP + Orthophosphate + (S)-Methylmalonyl-CoA (R01859, EC 6.4.1.3). Catalysed by propionyl-CoA carboxylase alpha subunit: 109035230; propionyl-CoA carboxylase beta subunit: 109042036, 109042041.
- Glycolate <=> Glyoxylate. Glycolate + NADP+ <=> Glyoxylate + NADPH + H+ (R00465, EC 1.1.1.79). Catalysed by glyoxylate/hydroxypyruvate reductase: 109029821, 109036768, 109038807, 109039985, 109041249.
- L-Glutamate => L-Glutamine. ATP + L-Glutamate + Ammonia <=> ADP + Orthophosphate + L-Glutamine (R00253, EC 6.3.1.2). Catalysed by glutamine synthetase: Gs2 (109034482).
- Hydroxypyruvate <=> 2-Hydroxy-3-oxopropanoate (R01394, EC 5.3.1.22). Catalysed by hydroxypyruvate isomerase: Gip (109037805).
- D-Glycerate => 2-Phospho-D-glycerate. D-Glycerate + ATP <=> 2-Phospho-D-glycerate + ADP (R08572, EC 2.7.1.165). Catalysed by glycerate 2-kinase: 109030537.
- Acetate => Acetyl-CoA. ATP + Acetate + CoA <=> AMP + Diphosphate + Acetyl-CoA (R00235, EC 6.2.1.1). Catalysed by acetyl-CoA synthetase: AcCoAS (109044506).
- 4-Hydroxy-2-oxoglutarate <=> Pyruvate + Glyoxylate (R00470, EC 4.1.3.16). Catalysed by 4-hydroxy-2-oxoglutarate aldolase: 109031207, 109033146, 109037695.
- N-Formylderivatives => Formate. L-Formylkynurenine + H2O <=> Formate + L-Kynurenine (R01959, EC 3.5.1.9). Catalysed by arylformamidase: KFase (109034416).

Name of this pathway: Glyoxylate and dicarboxylate metabolism - Bemisia tabaci (sweet potato whitefly)
KEGG pathway btab00630
Class: Metabolism > Carbohydrate metabolism

[Modules complete in this genome]
- Glycine cleavage system (M00621)
